Nitrogen metabolism - Iamia sp. SCSIO 61187
KEGG pathway iam00910
Organism: Iamia sp. SCSIO 61187 (Prokaryotes > Bacteria > Actinomycetota > Iamia)
Genes are placed on KEGG's reference pathway by orthology. The organism may not use every step.
Class: Metabolism > Energy metabolism

Assimilatory nitrate reduction, nitrate => ammonia (module M00531, complete in this genome):
1. Nitrate <=> Nitrite. Nitrite + Acceptor + H2O <=> Nitrate + Reduced acceptor (R00798, EC 1.7.99.-). Catalysed by assimilatory nitrate reductase catalytic subunit: HC251_17565.
2. Nitrite => Ammonia. Ammonia + 2 H2O + 6 Oxidized ferredoxin <=> Nitrite + 6 Reduced ferredoxin + 6 H+ (R00790, EC 1.7.7.1). Catalysed by ferredoxin-nitrite reductase: HC251_14265, HC251_17625.

Further reactions:
  Nitrite => Nitric oxide. Nitric oxide + H2O + Ferricytochrome c <=> Nitrite + Ferrocytochrome c + H+ (R00783, EC 1.7.2.1). Catalysed by nitrite reductase (NO-forming): HC251_05395.
  Nitrite => Nitric oxide. Nitric oxide + H2O + Oxidized azurin <=> Nitrite + Reduced azurin + H+ (R00785, EC 1.7.2.1). Catalysed by nitrite reductase (NO-forming): HC251_05395.
  Carbamoyl phosphate => Carbamate. ATP + Carbamate <=> ADP + Carbamoyl phosphate (R01395, EC 2.7.2.2). Catalysed by carbamate kinase: HC251_14415.
  Ammonia => L-Glutamine. ATP + L-Glutamate + Ammonia <=> ADP + Orthophosphate + L-Glutamine (R00253, EC 6.3.1.2). Catalysed by glutamine synthetase: HC251_10775, glnA (HC251_21305), HC251_21310, glnA (HC251_21315).
  L-Glutamate <=> Ammonia. L-Glutamate + NAD+ + H2O <=> 2-Oxoglutarate + Ammonia + NADH + H+ (R00243, EC 1.4.1.2). Catalysed by glutamate dehydrogenase: HC251_15380.
  L-Glutamate <=> Ammonia. L-Glutamate + NADP+ + H2O <=> 2-Oxoglutarate + Ammonia + NADPH + H+ (R00248, EC 1.4.1.13, 1.4.1.4). Catalysed by glutamate dehydrogenase (NADP+): gdhA (HC251_12655); glutamate synthase (NADPH) large chain: gltB (HC251_11695); glutamate synthase (NADPH) small chain: HC251_11690.
  L-Glutamine => L-Glutamate. 2 L-Glutamate + NADP+ <=> L-Glutamine + 2-Oxoglutarate + NADPH + H+ (R00114, EC 1.4.1.13). Catalysed by glutamate synthase (NADPH) large chain: gltB; glutamate synthase (NADPH) small chain: HC251_11690.
  CO2 => HCO3-. HCO3- + H+ <=> CO2 + H2O (R10092, EC 4.2.1.1). Catalysed by carbonic anhydrase: HC251_09275.

Modules complete in this genome:
  Assimilatory nitrate reduction, nitrate => ammonia (M00531)
